Lipopolysaccharide biosynthesis in Acidaminococcus fermentans DSM 20731

Class: Bacterial outer membrane biogenesis. Proteins placed by automatic annotation (unreviewed entries).

Member: 3-deoxy-8-phosphooctulonate synthase (EC 2.5.1.55). Genes: kdsA (Acfer_1682, D2RLT6)
  D-arabinose 5-phosphate + phosphoenolpyruvate + H2O = 3-deoxy-alpha-D-manno-2-octulosonate-8-phosphate + phosphate [RHEA:14053]
